Organism: Paenalicyclobacillus macrosporangiidus. Proteins placed by automatic annotation (unreviewed entries).

Member: phosphatidylglycerol--prolipoprotein diacylglyceryl transferase (EC 2.5.1.145). Genes: lgt (SAMN05421543_10964, A0A1I7JAT5)
  L-cysteinyl-[prolipoprotein] + a 1,2-diacyl-sn-glycero-3-phospho-(1'-sn-glycerol) = an S-1,2-diacyl-sn-glyceryl-L-cysteinyl-[prolipoprotein] + sn-glycerol 1-phosphate + H(+) [RHEA:56712]

Pathway: lipoprotein biosynthesis (diacylglyceryl transfer) (protein modification) in Paenalicyclobacillus macrosporangiidus.
